Organism: Micromonospora auratinigra. Proteins placed by automatic annotation (unreviewed entries).

Sub-pathway: (S)-tetrahydrodipicolinate from L-aspartate
Step 1 of 4: aspartate kinase (EC 2.7.2.4). Genes: GA0070611_4317 (A0A1A8ZZC4)
  L-aspartate + ATP = 4-phospho-L-aspartate + ADP [RHEA:23776]
Step 2 of 4: aspartate-semialdehyde dehydrogenase (EC 1.2.1.11). Genes: asd (GA0070611_3380, A0A1A8ZRD8), asd (GA0070611_4316, A0A1A8ZZ24)
  L-aspartate 4-semialdehyde + phosphate + NADP(+) = 4-phospho-L-aspartate + NADPH + H(+) [RHEA:24284]
Step 3 of 4: 4-hydroxy-tetrahydrodipicolinate synthase (EC 4.3.3.7). Genes: dapA (GA0070611_6106, A0A1A9AB31)
  L-aspartate 4-semialdehyde + pyruvate = (2S,4S)-4-hydroxy-2,3,4,5-tetrahydrodipicolinate + H2O + H(+) [RHEA:34171]
Step 4 of 4: 4-hydroxy-tetrahydrodipicolinate reductase (EC 1.17.1.8). Genes: dapB (GA0070611_6091, A0A1A9AB00)
  (S)-2,3,4,5-tetrahydrodipicolinate + NAD(+) + H2O = (2S,4S)-4-hydroxy-2,3,4,5-tetrahydrodipicolinate + NADH + H(+) [RHEA:35323]
  (S)-2,3,4,5-tetrahydrodipicolinate + NADP(+) + H2O = (2S,4S)-4-hydroxy-2,3,4,5-tetrahydrodipicolinate + NADPH + H(+) [RHEA:35331]

Sub-pathway: LL-2,6-diaminopimelate from (S)-tetrahydrodipicolinate (succinylase route)
Step 1 of 3: 2,3,4,5-tetrahydropyridine-2,6-dicarboxylate N-succinyltransferase (EC 2.3.1.117). Genes: dapD (GA0070611_3651, A0A1A8ZTL7)
  (S)-2,3,4,5-tetrahydrodipicolinate + succinyl-CoA + H2O = (S)-2-succinylamino-6-oxoheptanedioate + CoA [RHEA:17325]

Sub-pathway: DL-2,6-diaminopimelate from LL-2,6-diaminopimelate
Step 1 of 1: diaminopimelate epimerase (EC 5.1.1.7). Genes: dapF (GA0070611_6164, A0A1A9ABI8)
  (2S,6S)-2,6-diaminopimelate = meso-2,6-diaminopimelate [RHEA:15393]

Sub-pathway: L-lysine from DL-2,6-diaminopimelate
Step 1 of 1: diaminopimelate decarboxylase (EC 4.1.1.20). Genes: lysA (GA0070611_3502, A0A1A8ZSC3)
  meso-2,6-diaminopimelate + H(+) = L-lysine + CO2 [RHEA:15101]

Pathway: L-lysine biosynthesis via DAP pathway (amino-acid biosynthesis) in Micromonospora auratinigra.
